Tricarboxylic acid cycle in Hephaestia caeni

Class: Carbohydrate metabolism. Proteins placed by automatic annotation (unreviewed entries).

Sub-pathway: isocitrate from oxaloacetate
Step 1 of 2: citrate synthase (unknown stereospecificity) (EC 2.3.3.16); citrate (Si)-synthase (EC 2.3.3.1). Genes: DFR49_1484 (A0A397PD03)
  oxaloacetate + acetyl-CoA + H2O = citrate + CoA + H(+) [RHEA:16845]
Step 2 of 2: aconitate hydratase (EC 4.2.1.3); 2-methylisocitrate dehydratase (EC 4.2.1.99). Genes: DFR49_0277 (A0A397P9K3)
  citrate = D-threo-isocitrate [RHEA:10336]
  (2S,3R)-3-hydroxybutane-1,2,3-tricarboxylate = 2-methyl-cis-aconitate + H2O [RHEA:17941]

Sub-pathway: succinate from succinyl-CoA (ligase route)
Step 1 of 1: succinate--CoA ligase (ADP-forming) (EC 6.2.1.5); succinate--CoA ligase (GDP-forming) (EC 6.2.1.4). Genes: sucD (DFR49_4266, A0A397NDG4)
  succinate + ATP + CoA = succinyl-CoA + ADP + phosphate [RHEA:17661]
  GTP + succinate + CoA = succinyl-CoA + GDP + phosphate [RHEA:22120]
Step 1 of 1: succinate--CoA ligase (ADP-forming) (EC 6.2.1.5); succinate--CoA ligase (GDP-forming) (EC 6.2.1.4); malate--CoA ligase (EC 6.2.1.9). Genes: sucC (DFR49_2701, A0A397P4G3)
  succinate + ATP + CoA = succinyl-CoA + ADP + phosphate [RHEA:17661]
  GTP + succinate + CoA = succinyl-CoA + GDP + phosphate [RHEA:22120]
  (S)-malate + ATP + CoA = (S)-malyl-CoA + ADP + phosphate [RHEA:26193]

Sub-pathway: fumarate from succinate (eukaryal route)
Step 1 of 1: succinate dehydrogenase (EC 1.3.5.1). Genes: DFR49_4259 (A0A397NDD8), DFR49_4260 (A0A397NPW0)
  a quinone + succinate = fumarate + a quinol [RHEA:40523]

Sub-pathway: (S)-malate from fumarate
Step 1 of 1: fumarate hydratase (EC 4.2.1.2). Genes: fumC (DFR49_3618, A0A397NJN4)
  (S)-malate = fumarate + H2O [RHEA:12460]

Not placed at a step:
Other members. Genes: DFR49_4258 (A0A397NIX4), DFR49_2050 (A0A397PDV7)
